Aminoacyl-tRNA biosynthesis - Polynucleobacter antarcticus
KEGG pathway pani00970
Organism: Polynucleobacter antarcticus (Prokaryotes > Bacteria > Betaproteobacteria > Polynucleobacter)
Projected from a reference pathway through KEGG orthologs, so not all of it need apply to this organism.
Only part of this genome's gene assignments is listed here.
Class: Genetic Information Processing > Translation

[Reactions]
* L-Arginine => L-Arginyl-tRNA(Arg). ATP + L-Arginine + tRNA(Arg) <=> AMP + Diphosphate + L-Arginyl-tRNA(Arg) (R03646, EC 6.1.1.19). Catalysed by arginyl-tRNA synthetase: DCO16_10615.
* L-Asparaginyl-tRNA(Asn) => L-Aspartyl-tRNA(Asn). L-Asparaginyl-tRNA(Asn) + L-Glutamate + Orthophosphate + ADP <=> L-Aspartyl-tRNA(Asn) + L-Glutamine + ATP + H2O (R04212, EC 6.3.5.6). Catalysed by aspartyl-tRNA(Asn)/glutamyl-tRNA(Gln) amidotransferase subunit A: DCO16_10825; aspartyl-tRNA(Asn)/glutamyl-tRNA(Gln) amidotransferase subunit B: gatB (DCO16_10820); aspartyl-tRNA(Asn)/glutamyl-tRNA(Gln) amidotransferase subunit C: DCO16_10830.
* L-Glutamine => Glutaminyl-tRNA. ATP + L-Glutamine + tRNA(Gln) <=> AMP + Diphosphate + Glutaminyl-tRNA (R03652, EC 6.1.1.18). Catalysed by glutaminyl-tRNA synthetase: DCO16_09365.
* Glutaminyl-tRNA => L-Glutamyl-tRNA(Gln). Glutaminyl-tRNA + L-Glutamate + Orthophosphate + ADP <=> L-Glutamyl-tRNA(Gln) + L-Glutamine + ATP + H2O (R03905, EC 6.3.5.7). Catalysed by aspartyl-tRNA(Asn)/glutamyl-tRNA(Gln) amidotransferase subunit A: DCO16_10825; aspartyl-tRNA(Asn)/glutamyl-tRNA(Gln) amidotransferase subunit B: gatB; aspartyl-tRNA(Asn)/glutamyl-tRNA(Gln) amidotransferase subunit C: DCO16_10830.
* Glycine => Glycyl-tRNA(Gly). ATP + Glycine + tRNA(Gly) <=> AMP + Diphosphate + Glycyl-tRNA(Gly) (R03654, EC 6.1.1.14). Catalysed by glycyl-tRNA synthetase alpha chain: glyQ (DCO16_10035).
* L-Lysine => L-Lysyl-tRNA. ATP + L-Lysine + tRNA(Lys) <=> AMP + Diphosphate + L-Lysyl-tRNA (R03658, EC 6.1.1.6). Catalysed by lysyl-tRNA synthetase, class II: lysS (DCO16_07735).
* L-Methionine => L-Methionyl-tRNA. ATP + L-Methionine + tRNA(Met) <=> AMP + Diphosphate + L-Methionyl-tRNA (R03659, EC 6.1.1.10). Catalysed by methionyl-tRNA synthetase: DCO16_02705.
* L-Phenylalanine => L-Phenylalanyl-tRNA(Phe). ATP + L-Phenylalanine + tRNA(Phe) <=> AMP + Diphosphate + L-Phenylalanyl-tRNA(Phe) (R03660, EC 6.1.1.20). Catalysed by phenylalanyl-tRNA synthetase beta chain: DCO16_06500.
* L-Proline => L-Prolyl-tRNA(Pro). ATP + L-Proline + tRNA(Pro) <=> AMP + Diphosphate + L-Prolyl-tRNA(Pro) (R03661, EC 6.1.1.15). Catalysed by prolyl-tRNA synthetase: DCO16_01030.
* L-Aspartate => L-Aspartyl-tRNA(Asp). tRNA(Asp) + L-Aspartate + ATP <=> L-Aspartyl-tRNA(Asp) + Diphosphate + AMP (R05577, EC 6.1.1.12). Catalysed by aspartyl-tRNA synthetase: DCO16_10185.

[Other genes on the map]
* DCO16_00195: tRNA-Trp [K14235]
* DCO16_00175: tRNA-Tyr [K14236]
